Menaquinone biosynthesis in Eumeta japonica

Class: Quinol/quinone metabolism. Proteins placed by automatic annotation (unreviewed entries).

Other members. Genes: heix (EVAR_45499_1, A0A4C1WEL9)
